Cell cycle - Caulobacter - Erythrobacter litoralis DSM 8509
KEGG pathway elq04112
Organism: Erythrobacter litoralis DSM 8509 (Prokaryotes > Bacteria > Alphaproteobacteria > Erythrobacter)
Genes are placed on KEGG's reference pathway by orthology. The organism may not use every step.
Class: Cellular Processes > Cell growth and death

Interactions and regulation (reference wiring, genes placed by orthology)
- dnaA induces expression of gcrA and Ga0102493_111416 [dnaB].
- gcrA induces expression of ctrA.
- gcrA represses expression of Ga0102493_111416 [dnaB].
- ctrA induces expression of divK, Ga0102493_11191 [ftsQ], ftsZ, ftsA, ftsW, Ga0102493_11195 [murG], Ga0102493_1162 [ccrM] and Ga0102493_112744 [flp]/Ga0102493_112745 [flp].
- divK inhibits cckA.
- cckA activates Ga0102493_11314 [chpT] by phosphorylation.
- Ga0102493_11314 [chpT] activates ctrA by phosphorylation.
- Ga0102493_11314 [chpT] inhibits Ga0102493_112224 [cpdR] by phosphorylation.
- Ga0102493_112934 [lon] inhibits Ga0102493_1162 [ccrM].
- The complex of clpP + clpX inhibits ctrA.
- The complex of clpP + clpX inhibits Ga0102493_112224 [cpdR].

Genes
- Ga0102493_112934: ATP-dependent Lon protease [K01338; EC 3.4.21.53]
- clpP (Ga0102493_11326): ATP-dependent Clp protease, protease subunit ClpP [K01358; EC 3.4.21.92]
- dnaA (Ga0102493_111457): chromosome replication initiator protein DnaA [K02313]
- Ga0102493_111416: replicative DNA helicase [K02314; EC 5.6.2.3]
- Ga0102493_11195: undecaprenyldiphospho-muramoylpentapeptide beta-N-acetylglucosaminyltransferase MurG [K02563; EC 2.4.1.227]
- Ga0102493_112744: Flp pilus assembly protein, pilin Flp [K02651]
- Ga0102493_112745: pilus assembly protein Flp/PilA [K02651]
- ftsZ (Ga0102493_11189): cell division protein FtsZ [K03531]
- clpX (Ga0102493_11325): ATP-dependent protease ATP-binding subunit ClpX [K03544]
- ftsW (Ga0102493_11196): cell division protein FtsW [K03588; EC 2.4.99.28]
- Ga0102493_11191: cell division protein FtsQ [K03589]
- ftsA (Ga0102493_11190): cell division protein FtsA [K03590]
- divK (Ga0102493_111196): cell cycle response regulator DivK [K11443]
- Ga0102493_112908: Membrane-associated protease RseP [K11749; EC 3.4.24.-]
- Ga0102493_1162: modification methylase [K13581; EC 2.1.1.72]
- gcrA (Ga0102493_111921): GcrA cell cycle regulator [K13583]
- ctrA (Ga0102493_111263): cell cycle response regulator CtrA [K13584]
- cckA (Ga0102493_112216): cell cycle sensor histidine kinase/response regulator CckA [K13587; EC 2.7.13.3]
- Ga0102493_11314: histidine phosphotransferase ChpT [K13588]
- Ga0102493_112224: cell cycle response regulator CpdR [K13589]
